# Protein translocation > nucleus > nucleocytoplasmic transport > nuclear pore complex (NPC) > outer ring > scaffold nucleoporin (NUP75/85)

Organism: Panicum hallii
Source: MapMan bin assignment (PLAZA 5.0)

Genes assigned to this bin (1):
- Pahal.5G162200

Identifier: 23.5.1.1.1.5
Parent bin: Protein translocation > nucleus > nucleocytoplasmic transport > nuclear pore complex (NPC) > outer ring
